One subsystem of AGORA2 Lachnospiraceae nov ERR2230148, a genome-scale metabolic model of Lachnospiraceae nov ERR2230148, version 2.01: 4 reactions and 3 genes.
Reactions are grouped by the subsystem they have in other AGORA2 strains.

reaction | equation | compartment | EC | gene rule | PMID
Acetyl Coenzyme A C-Acetyltransferase | 2 Acetyl-CoA <=> Acetoacetyl-CoA + CoA | cytoplasm | 2.3.1.9 | ERR2230148.contigs.RAST.CDS.1353 or ERR2230148.contigs.RAST.CDS.2535 or ERR2230148.contigs.RAST.CDS.2535 or ERR2230148.contigs.RAST.CDS.1353 | -
tryptophan synthase (indoleglycerol phosphate) | C-(3-Indolyl)-glycerol 3-phosphate + L-serine => Glyceraldehyde 3-phosphate + H2O + L-tryptophan | cytoplasm | 4.2.1.20 | ERR2230148.contigs.RAST.CDS.644 and unknown gene | -
(1S,2R)-1-C-(indol-3-yl)glycerol 3-phosphate | C-(3-Indolyl)-glycerol 3-phosphate <=> Glyceraldehyde 3-phosphate + Indole | cytoplasm | 4.2.1.20 | unknown gene and ERR2230148.contigs.RAST.CDS.644 | -
tryptophan synthase (indole) | Indole + L-serine => H2O + L-tryptophan | cytoplasm | 4.2.1.122, 4.2.1.20 | unknown gene and ERR2230148.contigs.RAST.CDS.644 | -

Subsystem: Tryptophan metabolism